glyoxylate cycle in Roseitalea porphyridii
Subsystem of Roseitalea-porphyridii (paromita98/RECONSTRUCTION-OF-GENOME-SCALE-METABOLIC-MODEL), a genome-scale metabolic model of Roseitalea porphyridii. It holds 13 reactions and 2 genes.

- NAD + L-Malate <-> H+ + NADH + Oxaloacetate in the cytosol. (S)-malate:NAD+ oxidoreductase (EC 1.1.1.37), encoded by NZ_CP036532_1_59208_60149.
- H2O + Acetyl-CoA + Oxaloacetate -> H+ + CoA + Citrate in the cytosol. acetyl-CoA:oxaloacetate C-acetyltransferase (thioester-hydrolysing) (EC 2.3.3.3, 2.3.3.16, 2.3.3.1, 4.1.3.7), no gene assigned.
- Citrate <-> Isocitrate in the cytosol. citrate hydroxymutase (EC 4.2.1.3, 4.2.1.4), no gene assigned.
- Isocitrate <-> Glyoxalate + Succinate in the cytosol. isocitrate glyoxylate-lyase (succinate-forming) (EC 4.1.3.1), no gene assigned.
- D-threo-Isocitric acid <-> Glyoxalate + Succinate in the cytosol. isocitrate glyoxylate-lyase (succinate-forming) (EC 4.1.3.1), no gene assigned.
- D-erythro-Isocitric acid <-> Glyoxalate + Succinate in the cytosol. isocitrate glyoxylate-lyase (succinate-forming) (EC 4.1.3.1), no gene assigned.
- H2O + Glyoxalate + Acetyl-CoA -> H+ + CoA + L-Malate in the cytosol. acetyl-CoA:glyoxylate C-acetyltransferase (thioester-hydrolysing, carboxymethyl-forming) (EC 2.3.3.9, 4.1.3.2), encoded by NZ_CP036532_1_206984_209116.
- Isocitrate <-> H2O + cis-Aconitate in the cytosol. isocitrate hydro-lyase (cis-aconitate-forming) (EC 4.2.1.3, 4.2.1.4), no gene assigned.
- Citrate <-> H2O + cis-Aconitate in the cytosol. citrate hydro-lyase (cis-aconitate-forming) (EC 4.2.1.3, 4.2.1.4), no gene assigned.
- D-threo-Isocitric acid <-> H2O + cis-Aconitate in the cytosol. isocitrate hydro-lyase (cis-aconitate-forming) (EC 4.2.1.3, 4.2.1.4), no gene assigned.
- D-erythro-Isocitric acid <-> H2O + cis-Aconitate in the cytosol. isocitrate hydro-lyase (cis-aconitate-forming) (EC 4.2.1.3, 4.2.1.4), no gene assigned.
- Citrate <-> D-threo-Isocitric acid in the cytosol. citrate hydroxymutase (EC 4.2.1.3, 4.2.1.4), no gene assigned.
- Citrate <-> D-erythro-Isocitric acid in the cytosol. citrate hydroxymutase (EC 4.2.1.3, 4.2.1.4), no gene assigned.